Pathway: beta-Alanine metabolism - Glarea lozoyensis
KEGG pathway glz00410
Organism: Glarea lozoyensis (Eukaryotes > Fungi > Ascomycetes > Leotiomycetes)
The steps and any description are KEGG's general ones. This genome's genes are matched to them by orthology.
Class: Metabolism > Metabolism of other amino acids

Malonate semialdehyde pathway, propanoyl-CoA => acetyl-CoA (module M00013, complete in this genome)
1. Propanoyl-CoA <=> Propenoyl-CoA. Propanoyl-CoA + Oxygen <=> Propenoyl-CoA + Hydrogen peroxide (R12356, EC 1.3.3.6). Catalysed by acyl-CoA oxidase: GLAREA_00676.
2. Propenoyl-CoA <=> 3-Hydroxypropionyl-CoA. 3-Hydroxypropionyl-CoA <=> Propenoyl-CoA + H2O (R03045, EC 4.2.1.17, 4.2.1.-). Catalysed by enoyl-CoA hydratase: GLAREA_12945; multifunctional beta-oxidation protein: GLAREA_12633.
3. 3-Hydroxypropionyl-CoA <=> 3-Hydroxypropanoate. 3-Hydroxypropanoate + CoA <=> 3-Hydroxypropionyl-CoA + H2O (R03158, EC 3.1.2.4). Catalysed by 3-hydroxyisobutyryl-CoA hydrolase: GLAREA_06182.
4. 3-Hydroxypropanoate <=> 3-Oxopropanoate. 3-Hydroxypropanoate + NAD+ <=> 3-Oxopropanoate + NADH + H+ (R01608, EC 1.1.1.59). Catalysed by 3-hydroxyisobutyrate/3-hydroxypropionate dehydrogenase: GLAREA_01875.
5. 3-Oxopropanoate => Acetyl-CoA. 3-Oxopropanoate + CoA + NAD+ <=> Acetyl-CoA + CO2 + NADH + H+ (R00705, EC 1.2.1.18, 1.2.1.27). Catalysed by malonate-semialdehyde dehydrogenase (acetylating) / methylmalonate-semialdehyde dehydrogenase: GLAREA_00365. Alternatively: 3-Oxopropanoate + CoA + NADP+ <=> Acetyl-CoA + CO2 + NADPH + H+ (R00706, EC 1.2.1.18). Catalysed by malonate-semialdehyde dehydrogenase (acetylating) / methylmalonate-semialdehyde dehydrogenase: GLAREA_00365.

Further reactions
- beta-Alanine <=> 3-Oxopropanoate. beta-Alanine + 2-Oxoglutarate <=> 3-Oxopropanoate + L-Glutamate (R00908, EC 2.6.1.19). Catalysed by 4-aminobutyrate aminotransferase / (S)-3-amino-2-methylpropionate transaminase: GLAREA_11153.
- beta-Alanine => Pantothenate. ATP + (R)-Pantoate + beta-Alanine <=> AMP + Diphosphate + Pantothenate (R02473, EC 6.3.2.1). Catalysed by pantoate--beta-alanine ligase: GLAREA_08208.
- L-Aspartate => beta-Alanine. L-Aspartate <=> beta-Alanine + CO2 (R00489, EC 4.1.1.15). Catalysed by glutamate decarboxylase: GLAREA_01080, GLAREA_01325, GLAREA_05210.
- 5,6-Dihydrouracil <=> 3-Ureidopropionate. 5,6-Dihydrouracil + H2O <=> 3-Ureidopropionate (R02269, EC 3.5.2.2). Catalysed by dihydropyrimidinase: GLAREA_06552, GLAREA_08802.
- Spermine => Spermidine + 3-Aminopropanal. Spermine + Oxygen + H2O <=> Spermidine + 3-Aminopropanal + Hydrogen peroxide (R09076, EC 1.5.3.16). Catalysed by polyamine oxidase: GLAREA_04589.
- 3-Aminopropanal => beta-Alanine. 3-Aminopropanal + NAD+ + H2O <=> beta-Alanine + NADH + H+ (R00904, EC 1.2.1.3). Catalysed by aldehyde dehydrogenase (NAD+): GLAREA_01562, GLAREA_03708, GLAREA_08114, GLAREA_08697, GLAREA_12896.
- Spermidine => 1,3-Diaminopropane + 4-Aminobutyraldehyde. Spermidine + Oxygen + H2O <=> 1,3-Diaminopropane + 4-Aminobutyraldehyde + Hydrogen peroxide (R01914, EC 1.5.3.14). Catalysed by polyamine oxidase: GLAREA_04589.
- 4-Aminobutyraldehyde => 4-Aminobutanoate. 4-Aminobutyraldehyde + NAD+ + H2O <=> 4-Aminobutanoate + NADH + H+ (R02549, EC 1.2.1.3). Catalysed by aldehyde dehydrogenase (NAD+): GLAREA_01562, GLAREA_03708, GLAREA_08114, GLAREA_08697, GLAREA_12896.
- 1,3-Diaminopropane => 3-Aminopropanal. 1,3-Diaminopropane + Oxygen + H2O <=> 3-Aminopropanal + Ammonia + Hydrogen peroxide (R03139, EC 1.4.3.21). Catalysed by primary-amine oxidase: GLAREA_01771, GLAREA_05960, GLAREA_09118, GLAREA_09990, GLAREA_12375.

Modules complete in this genome
- Malonate semialdehyde pathway, propanoyl-CoA => acetyl-CoA (M00013)
